Myo-inositol biosynthesis in Gomphillus americanus

Class: Polyol metabolism. Proteins placed by automatic annotation (unreviewed entries).

Sub-pathway: myo-inositol from D-glucose 6-phosphate
Step 1 of 2: inositol-3-phosphate synthase (EC 5.5.1.4). Genes: RINO2 (GOMPHAMPRED_002136, A0A8H3IP40)
  D-glucose 6-phosphate = 1D-myo-inositol 3-phosphate [RHEA:10716]
Step 2 of 2: inositol-phosphate phosphatase (EC 3.1.3.25). Genes: GOMPHAMPRED_000871 (A0A8H3F091)
  a myo-inositol phosphate + H2O = myo-inositol + phosphate [RHEA:24056]
